Organism: Ficus carica

Inferred computationally, by protein orthology, from the curated rice pathway; names of forms and residue numbers follow that pathway's proteins.

Steps, following the curated links (steps without a link are placed after those that make their inputs):

Step 1: aspartate kinase
Reaction: L-Asp + ATP -> L-aspartyl-4-phosphate + ADP
Location: cytosol
Catalyst: aspartate kinase, aspartate kinase activity (EC 2.7.2.4)
Where:
  L-Asp = L-aspartate(1-)
  L-aspartyl-4-phosphate = 4-phospho-L-aspartic acid
  aspartate kinase = any of Homologues of aspartokinase (LOC_OS03G63330.1), FCD_00022422
  Homologues of aspartokinase (LOC_OS03G63330.1) = any of FCD_00013929, FCD_00021747
Leads to: step 2
Leads on, in another pathway, to: aspartate-semialdehyde dehydrogenase plastidic

Step 2: aspartate-semialdehyde dehydrogenase
Reaction: L-aspartyl-4-phosphate + NADPH + H+ -> L-aspartate-semialdehyde + NADP+ + Pi
Location: cytosol
Catalyst: aspartate-semialdehyde dehydrogenase, aspartate-semialdehyde dehydrogenase (NADP+) activity (EC 1.2.1.11)
Where:
  L-aspartate-semialdehyde = L-aspartic 4-semialdehyde
  aspartate-semialdehyde dehydrogenase = any of FCD_00014401, FCD_00019360
Leads to: step 3
Leads on, in another pathway, to: homoserine dehydrogenase

Step 3: dihydrodipicolinate synthase
Reaction: L-aspartate-semialdehyde + PYR -> L-2,3-dihydrodipicolinate + 2 H2O
Location: cytosol
Catalyst: FCD_00013622, 4-hydroxy-tetrahydrodipicolinate synthase activity (EC 4.3.3.7)
Where:
  PYR = pyruvate
  L-2,3-dihydrodipicolinate = (S)-2,3-dihydrodipicolinic acid
Leads to: step 4
Leads on, in another pathway, to: dihydrodipicolinate reductase plastidic

Step 4: dihydrodipicolinate reductase
Reaction: L-2,3-dihydrodipicolinate + NAD(P)H + H+ -> tetrahydrodipicolinate + NAD(P)+
Location: cytosol
Catalyst: dihydrodipicolinate reductase, 4-hydroxy-tetrahydrodipicolinate reductase activity (EC 1.17.1.8)
Where:
  NAD(P)H = any of NADH, NADPH
  tetrahydrodipicolinate = (S)-2,3,4,5-tetrahydrodipicolinate(2-)
  NAD(P)+ = any of NAD+, NADP+
  dihydrodipicolinate reductase = any of FCD_00004545, FCD_00014401, FCD_00015362, FCD_00000037, FCD_00002627
Leads on, in another pathway, to: diaminopimelate aminotransferase plastidic

Step 5: diaminopimelate decarboxylase
Reaction: meso-diaminopimelate -> CO2 + L-Lys
Location: cytosol
Catalyst: Homologues of pyridoxal-dependent decarboxylase protein (LOC_OS02G24354.1), diaminopimelate decarboxylase activity (EC 4.1.1.20)
Where:
  meso-diaminopimelate = meso-2,6-diaminopimelic acid
  L-Lys = L-lysinium(1+)
  Homologues of pyridoxal-dependent decarboxylase protein (LOC_OS02G24354.1) = any of FCD_00025324, FCD_00025754

Members (12): FCD_00000037, FCD_00002627, FCD_00004545, FCD_00013622, FCD_00013929, FCD_00014401, FCD_00015362, FCD_00019360, FCD_00021747, FCD_00022422, FCD_00025324, FCD_00025754

Name of the pathway: Lysine biosynthesis II
Plant Reactome R-FCR-1119283; GO: obsolete L-lysine biosynthetic process via diaminopimelate and L-2-acetamido-6-oxoheptanedioate (GO:0033360)

Parent pathway: Amino acid biosynthesis